Small cell lung cancer - Microcebus murinus (gray mouse lemur)
KEGG pathway mmur05222
Organism: Microcebus murinus (gray mouse lemur) (Eukaryotes > Animals > Mammals > Primates)
The steps and any description are KEGG's general ones. This genome's genes are matched to them by orthology.
Class: Human Diseases > Cancer: specific types

Lung cancer is a leading cause of cancer death among men and women in industrialized countries. Small cell lung carcinoma (SCLC) is a highly aggressive neoplasm, which accounts for approximately 25% of all lung cancer cases. Molecular mechanisms altered in SCLC include induced expression of oncogene, MYC, and loss of tumorsuppressor genes, such as p53, PTEN, RB, and FHIT. The overexpression of MYC proteins in SCLC is largely a result of gene amplification. Such overexpression leads to more rapid proliferation and loss of terminal differentiation. Mutation or deletion of p53 or PTEN can lead to more rapid proliferation and reduced apoptosis. The retinoblastoma gene RB1 encodes a nuclear phosphoprotein that helps to regulate cell-cycle progression. The fragile histidine triad gene FHIT encodes the enzyme diadenosine triphosphate hydrolase, which is thought to have an indirect role in proapoptosis and cell-cycle control.

Interactions and regulation (reference wiring, genes placed by orthology)
Retinoate/9-cis-Retinoic acid has lost its interaction with the complex of RXRA/RXRB/RXRG + RARB.
BCL2 inhibits BAX.
TP53 has lost its interaction with CDKN1A, GADD45A/GADD45B/GADD45G, BAX, BAK1, DDB2 and POLK.
CYCS/105876468 [CYC]/105883029 [CYC] has lost its interaction with CASP9.
CASP9 has lost its interaction with CASP3/105880624 [CASP3].
APAF1 has lost its interaction with CASP9.
E2F1/E2F2/E2F3 dissociates from RB1.
The complex of MAX + MYC induces expression of the complex of CDK4/CDK6 + CCND1 and CKS1B/CKS2.
The complex of MAX + MYC inhibits ZBTB17.
ZBTB17 induces expression of CDKN2B.
CDKN2B inhibits the complex of CDK4/CDK6 + CCND1.
The complex of CDK4/CDK6 + CCND1 phosphorylates RB1.
CKS1B/CKS2 activates SKP2.
SKP2 inhibits CDKN1B.
CDKN1B inhibits the complex of CCNE2/CCNE1 + CDK2.
The complex of CCNE2/CCNE1 + CDK2 phosphorylates RB1.
LAMC1 group (LAMC1, LAMB1, LAMA2, LAMA1, FN1, COL4A3, COL4A4, COL4A5, COL4A6, COL4A2, COL4A1, LAMA3, LAMA5, LAMA4, LAMB2, LAMB3, LAMB4, LAMC2, LAMC3, 105865706 [LAMC3]) activates the complex of ITGB1 + ITGA2B group (ITGA2B, ITGA2, ITGA3, ITGA6, ITGAV).
The complex of ITGB1 + ITGA2B group activates PTK2.
PTK2 activates PIK3CA group (PIK3CA, PIK3CB, PIK3CD, PIK3R2, PIK3R3, PIK3R1).
PIK3CA group is linked to AKT1/AKT3/AKT2 via Phosphatidylinositol-3,4,5-trisphosphate.
AKT1/AKT3/AKT2 activates CHUK group (CHUK, IKBKB, IKBKG, 105867131 [IKBKA]) by phosphorylation.
CHUK group phosphorylates NFKBIA.
NFKBIA dissociates from NFKB1/RELA.
NFKB1/RELA induces expression of CCND1, BIRC2 group (BIRC2, BIRC3, XIAP, BIRC7), BCL2L1/105867140 [BCL2L1]/105870495 [BCL2L1], TRAF1 group (TRAF1, TRAF2, TRAF3, TRAF6, TRAF4, TRAF5, 105859313 [TRAF3]), PTGS2 and NOS2.
PTEN/105857697 [PTEN] has lost its interaction with Phosphatidylinositol-3,4,5-trisphosphate.

Genes
PIK3R2 (105855026): phosphatidylinositol 3-kinase regulatory subunit beta [K02649]
LAMC1 (105855091): laminin subunit gamma-1 [K05635]
PTK2 (105855154): focal adhesion kinase 1 [K05725; EC 2.7.10.2]
SKP2 (105855459): S-phase kinase-associated protein 2 isoform X1 [K03875]
NFKBIA (105855502): NF-kappa-B inhibitor alpha [K04734]
PTGS2 (105855505): prostaglandin G/H synthase 2 isoform X1 [K11987; EC 1.14.99.1]
LAMA2 (105855533): laminin subunit alpha-2 isoform X1 [K05637]
LAMC2 (105855571): laminin subunit gamma-2 [K06246]
PIK3CA (105855821): phosphatidylinositol 4,5-bisphosphate 3-kinase catalytic subunit alpha isoform isoform X1 [K00922; EC 2.7.1.153]
RB1 (105855966): retinoblastoma-associated protein isoform X1 [K06618]
TRAF6 (105856828): TNF receptor-associated factor 6 isoform X1 [K03175; EC 2.3.2.27]
105857697: tensin-1-like isoform X1 [K01110; EC 3.1.3.16, 3.1.3.48, 3.1.3.67]
ITGB1 (105857729): integrin beta-1 [K05719]
ITGA2 (105857786): integrin alpha-2 isoform X1 [K06481]
TRAF4 (105857888): TNF receptor-associated factor 4 [K09848]
NOS2 (105857991): nitric oxide synthase, inducible isoform X1 [K13241; EC 1.14.13.39]
105859313: TNF receptor-associated factor 3 [K03174]
RXRG (105860510): retinoic acid receptor RXR-gamma isoform X1 [K08526]
XIAP (105860713): E3 ubiquitin-protein ligase XIAP isoform X1 [K04725; EC 2.3.2.27]
LAMB4 (105860899): laminin subunit beta-4 isoform X1 [K06245]
LAMB1 (105860914): laminin subunit beta-1 isoform X1 [K05636]
LAMA3 (105860973): laminin subunit alpha-3 isoform X6 [K06240]
LAMA1 (105860998): laminin subunit alpha-1 [K05637]
TRAF3 (105861087): TNF receptor-associated factor 3 isoform X1 [K03174]
AKT1 (105861093): RAC-alpha serine/threonine-protein kinase isoform X1 [K04456; EC 2.7.11.1]
CDKN1A (105861439): cyclin-dependent kinase inhibitor 1 [K06625]
BAK1 (105861442): bcl-2 homologous antagonist/killer isoform X1 [K14021]
PIK3CB (105862660): phosphatidylinositol 4,5-bisphosphate 3-kinase catalytic subunit beta isoform isoform X1 [K00922; EC 2.7.1.153]
LAMC3 (105862797): laminin, gamma 3 [K06247]
COL4A3 (105862838): collagen alpha-3(IV) chain isoform X1 [K06237]
COL4A4 (105862840): collagen type IV alpha [K06237]
COL4A5 (105863390): collagen alpha-5(IV) chain isoform X1 [K06237]
COL4A6 (105863408): collagen alpha-6(IV) chain isoform X1 [K06237]
E2F2 (105863547): transcription factor E2F2 isoform X1 [K09389]
AKT3 (105863738): RAC-gamma serine/threonine-protein kinase isoform X1 [K04456; EC 2.7.11.1]
COL4A2 (105864191): collagen alpha-2(IV) chain [K06237]
COL4A1 (105864192): collagen alpha-1(IV) chain isoform X1 [K06237]
LAMA4 (105864934): laminin subunit alpha-4 isoform X1 [K06241]
CDK2 (105864946): cyclin-dependent kinase 2 isoform X1 [K02206; EC 2.7.11.22]
E2F3 (105865199): transcription factor E2F3 isoform X1 [K06620]
BAX (105865602): apoptosis regulator BAX isoform X2 [K02159]
105865706: laminin, gamma 3 [K06247]
BCL2L1 (105865947): bcl-2-like protein 1 [K04570]
E2F1 (105866012): transcription factor E2F1 [K17454]
105867131: inhibitor of nuclear factor kappa-B kinase subunit alpha [K04467; EC 2.7.11.10]
105867140: bcl-2-like protein 1 [K04570]
CCND1 (105867511): G1/S-specific cyclin-D1 [K04503]
IKBKG (105867816): NF-kappa-B essential modulator isoform X1 [K07210]
PTEN (105870314): phosphatidylinositol 3,4,5-trisphosphate 3-phosphatase and dual-specificity protein phosphatase PTEN isoform X1 [K01110; EC 3.1.3.16, 3.1.3.48, 3.1.3.67]
CASP9 (105870442): caspase-9 [K04399; EC 3.4.22.62]
ZBTB17 (105870453): zinc finger and BTB domain-containing protein 17 isoform X1 [K10500]
105870495: bcl-2-like protein 1 [K04570]
GADD45A (105872856): growth arrest and DNA damage-inducible protein GADD45 alpha [K04402]
CKS1B (105873194): cyclin-dependent kinases regulatory subunit 1 [K02219]
CHUK (105873508): LOW QUALITY PROTEIN: inhibitor of nuclear factor kappa-B kinase subunit alpha [K04467; EC 2.7.11.10]
GADD45B (105873984): growth arrest and DNA damage-inducible protein GADD45 beta [K04402]
CDKN2B (105874193): cyclin-dependent kinase 4 inhibitor B [K04685]
BIRC2 (105874569): baculoviral IAP repeat-containing protein 2 isoform X1 [K16060]
BIRC3 (105874570): baculoviral IAP repeat-containing protein 3 [K16060]
NFKB1 (105874819): nuclear factor NF-kappa-B p105 subunit isoform X1 [K02580]
LAMB2 (105874951): laminin subunit beta-2 [K06243]
TRAF1 (105875121): TNF receptor-associated factor 1 isoform X1 [K03172]
CCNE2 (105875662): G1/S-specific cyclin-E2 isoform X1 [K06626]
LAMA5 (105875715): laminin subunit alpha-5 isoform X1 [K06240]
BIRC7 (105875734): baculoviral IAP repeat-containing protein 7 isoform X1 [K16061]
CYCS (105875906): cytochrome c [K08738]
CKS2 (105876167): cyclin-dependent kinases regulatory subunit 2 [K02219]
GADD45G (105876174): growth arrest and DNA damage-inducible protein GADD45 gamma [K04402]
105876468: cytochrome c [K08738]
CDKN1B (105876702): cyclin-dependent kinase inhibitor 1B [K06624]
BCL2 (105876728): apoptosis regulator Bcl-2 [K02161]
AKT2 (105876768): RAC-beta serine/threonine-protein kinase isoform X1 [K04456; EC 2.7.11.1]
CCNE1 (105877006): G1/S-specific cyclin-E1 [K06626]
PIK3R3 (105877483): phosphatidylinositol 3-kinase regulatory subunit gamma isoform X1 [K02649]
TP53 (105877486): cellular tumor antigen p53 [K04451]
CDK4 (105877995): cyclin-dependent kinase 4 [K02089; EC 2.7.11.22]
IKBKB (105878144): inhibitor of nuclear factor kappa-B kinase subunit beta isoform X1 [K07209; EC 2.7.11.10]
MAX (105878355): protein max isoform X1 [K04453]
RELA (105878531): transcription factor p65 isoform X1 [K04735]
ITGAV (105879310): integrin alpha-V isoform X1 [K06487]
CDK6 (105879410): cyclin-dependent kinase 6 [K02091; EC 2.7.11.22]
TRAF5 (105880516): LOW QUALITY PROTEIN: TNF receptor-associated factor 5 [K09849]
LAMB3 (105880564): laminin subunit beta-3 [K06244]
105880624: caspase 3 [K02187; EC 3.4.22.56]
ITGA6 (105880728): integrin alpha-6 isoform X1 [K06485]
RXRA (105880812): retinoic acid receptor RXR-alpha isoform X1 [K08524]
FHIT (105880978): bis(5'-adenosyl)-triphosphatase [K01522; EC 3.6.1.29]
PIK3R1 (105881219): phosphatidylinositol 3-kinase regulatory subunit alpha isoform X1 [K02649]
POLK (105881857): DNA polymerase kappa isoform X1 [K03511; EC 2.7.7.7]
TRAF2 (105882282): TNF receptor-associated factor 2 isoform X1 [K03173; EC 2.3.2.27]
CASP3 (105882502): caspase-3 isoform X2 [K02187; EC 3.4.22.56]
FN1 (105882608): fibronectin isoform X1 [K05717]
MYC (105882748): myc proto-oncogene protein isoform X1 [K04377]
105883029: cytochrome c [K08738]
RARB (105883183): retinoic acid receptor beta isoform X1 [K08528]
ITGA2B (105883554): integrin alpha-IIb isoform X1 [K06476]
APAF1 (105883940): apoptotic protease-activating factor 1 [K02084]
DDB2 (105884857): DNA damage-binding protein 2 [K10140]
ITGA3 (105885102): integrin alpha-3 isoform X1 [K06482]
RXRB (105885999): retinoic acid receptor RXR-beta isoform X1 [K08525]
PIK3CD (105886063): phosphatidylinositol 4,5-bisphosphate 3-kinase catalytic subunit delta isoform isoform X1 [K00922; EC 2.7.1.153]

Compounds on the reference map, across all species
Retinoate; Phosphatidylinositol-3,4,5-trisphosphate; 9-cis-Retinoic acid

Diseases
Small cell lung cancer (H00013)

Related pathways
Cell cycle; p53 signaling pathway; PI3K-Akt signaling pathway; Apoptosis; Focal adhesion; ECM-receptor interaction
